Pathway: Carotenoid biosynthesis - Oceanicaulis alexandrii
KEGG pathway oax00906
Organism: Oceanicaulis alexandrii (Prokaryotes > Bacteria > Alphaproteobacteria > Oceanicaulis)
Derived from the reference map by orthology, which does not show that the pathway is active here.
Only part of this genome's gene assignments is listed here.
Class: Metabolism > Metabolism of terpenoids and polyketides

Reactions:
* Geranylgeranyl diphosphate => Prephytoene diphosphate. 2 Geranylgeranyl diphosphate <=> Diphosphate + Prephytoene diphosphate (R02065, EC 2.5.1.32). Catalysed by 15-cis-phytoene synthase: ABWI01_14080.
* Prephytoene diphosphate => 15-cis-Phytoene. Prephytoene diphosphate <=> Diphosphate + 15-cis-Phytoene (R04218, EC 2.5.1.32). Catalysed by 15-cis-phytoene synthase: ABWI01_14080.
* Prephytoene diphosphate => 15-cis-Phytoene. Prephytoene diphosphate <=> all-trans-Phytoene + Diphosphate (R07270, EC 2.5.1.32). Catalysed by 15-cis-phytoene synthase: ABWI01_14080.
